Pathway: Chlorocyclohexane and chlorobenzene degradation - Metallosphaera javensis
KEGG pathway mjn00361
Organism: Metallosphaera javensis (Prokaryotes > Archaea > Thermoproteota > Metallosphaera)
Projected from a reference pathway through KEGG orthologs, so not all of it need apply to this organism.
Class: Metabolism > Xenobiotics biodegradation and metabolism

## Reactions
  2-Chloromaleylacetate => 2-Maleylacetate. 2-Chloromaleylacetate + NADH <=> 2-Maleylacetate + NAD+ + Cl- (R05355, EC 1.3.1.32). Catalysed by maleylacetate reductase: MjAS7_2129.
  2,5-Dichloro-carboxymethylenebut-2-en-4-olide => 2,5-Dichloro-4-oxohex-2-enedioate. 2,5-Dichloro-carboxymethylenebut-2-en-4-olide + H2O <=> 2,5-Dichloro-4-oxohex-2-enedioate (R06835, EC 3.1.1.45). Catalysed by carboxymethylenebutenolidase: MjAS7_2336.
  2,5-Dichloro-4-oxohex-2-enedioate => 2-Chloro-3-oxoadipate. 2,5-Dichloro-4-oxohex-2-enedioate + 2 NADH + 2 H+ <=> 2-Chloro-3-oxoadipate + Hydrochloric acid + 2 NAD+ (R06848, EC 1.3.1.32). Catalysed by maleylacetate reductase: MjAS7_2129.
  Chloroacetic acid => Glycolate. Chloroacetic acid + H2O <=> Glycolate + Hydrochloric acid (R05287, EC 3.8.1.2). Catalysed by 2-haloacid dehalogenase: MjAS7_2091, MjAS7_2608.
  cis-2-Chloro-4-carboxymethylenebut-2-en-1,4-olide => 2-Chloromaleylacetate. cis-2-Chloro-4-carboxymethylenebut-2-en-1,4-olide + H2O <=> 2-Chloromaleylacetate (R05511, EC 3.1.1.45). Catalysed by carboxymethylenebutenolidase: MjAS7_2336.
  trans-4-Carboxymethylenebut-2-en-4-olide => 2-Maleylacetate. trans-4-Carboxymethylenebut-2-en-4-olide + H2O <=> 2-Maleylacetate (R06838, EC 3.1.1.45). Catalysed by carboxymethylenebutenolidase: MjAS7_2336.
  cis-4-Carboxymethylenebut-2-en-4-olide => 2-Maleylacetate. cis-4-Carboxymethylenebut-2-en-4-olide + H2O <=> 2-Maleylacetate (R03893, EC 3.1.1.45). Catalysed by carboxymethylenebutenolidase: MjAS7_2336.
  Protoanemonin => cis-Acetylacrylate. Protoanemonin + H2O <=> cis-Acetylacrylate (R05510, EC 3.1.1.45). Catalysed by carboxymethylenebutenolidase: MjAS7_2336.
  2,3,5-Trichlorodienelactone => 2,3,5-Trichloromaleylacetate. 2,3,5-Trichlorodienelactone + H2O <=> 2,3,5-Trichloromaleylacetate (R09136, EC 3.1.1.45). Catalysed by carboxymethylenebutenolidase: MjAS7_2336.
  2,3,5-Trichloromaleylacetate => 2,4-Dichloro-3-oxoadipate. 2,3,5-Trichloromaleylacetate + 2 NADH + 2 H+ <=> 2,4-Dichloro-3-oxoadipate + 2 NAD+ + Hydrochloric acid (R09137, EC 1.3.1.32). Catalysed by maleylacetate reductase: MjAS7_2129.
  2,3,5-Trichloromaleylacetate => 2,4-Dichloro-3-oxoadipate. 2,3,5-Trichloromaleylacetate + 2 NADPH + 2 H+ <=> 2,4-Dichloro-3-oxoadipate + 2 NADP+ + Hydrochloric acid (R09138, EC 1.3.1.32). Catalysed by maleylacetate reductase: MjAS7_2129.
